Organism: Camelina sativa

Inferred computationally, by protein orthology, from the curated rice pathway; names of forms and residue numbers follow that pathway's proteins.

Steps:

Step 1. coumarinic acid-beta-D-glucoside+H2O->coumarinate+beta-D-glucose
Reaction: coumarinic acid-beta-D-glucoside + H2O -> coumarinate + beta-D-glucose
Compartment: cytosol
Enzyme or catalyst: Homologues of Os3bglu7 - beta-glucosidase (LOC_OS03G49600.1), beta-glucosidase activity (EC 3.2.1.21)
Where:
  coumarinic acid-beta-D-glucoside = 2-(beta-D-glucosyloxy)-cis-cinnamic acid
  coumarinate = 2-(beta-D-glucosyloxy)-cis-cinnamate
  beta-D-glucose = D-glucopyranose
  Homologues of Os3bglu7 - beta-glucosidase (LOC_OS03G49600.1) = any of LOC104782979, Csa15g024440, Csa01g020820, LOC104765662, LOC104746166, LOC109124589

Members (6): Csa01g020820, Csa15g024440, LOC104746166, LOC104765662, LOC104782979, LOC109124589

Name of the pathway: Coumarin biosynthesis (via 2-coumarate)
Plant Reactome R-CST-1119284; GO: coumarin biosynthetic process (GO:0009805)

Part of: Secondary metabolism